Pyruvate fermentation to lactate in Corythaixoides concolor

Class: Fermentation. Proteins placed by automatic annotation (unreviewed entries).

Sub-pathway: (S)-lactate from pyruvate
Step 1 of 1: L-lactate dehydrogenase (EC 1.1.1.27). Genes: Ldhb (CORCON_R14001, A0A7L0FDA1), Ldha (CORCON_R02340, A0A7L0FK96)
  (S)-lactate + NAD(+) = pyruvate + NADH + H(+) [RHEA:23444]
